# Chromatin organisation > DNA methylation > RNA-directed DNA methylation (RdDM) pathway > de novo DNA methylase (DRM)

Organism: Setaria italica
Source: MapMan bin assignment (PLAZA 5.0)

Genes assigned to this bin (2):
- Seita.9G571500
- Seita.9G492300

Identifier: 12.5.1.11
Parent bin: Chromatin organisation > DNA methylation > RNA-directed DNA methylation (RdDM) pathway
